Protoheme biosynthesis in Pseudodesulfovibrio senegalensis

Class: Porphyrin-containing compound metabolism. Proteins placed by automatic annotation (unreviewed entries).

Member: siroheme decarboxylase (EC 4.1.1.111). Genes: F8A88_07985 (A0A6N6N567)
  siroheme + 2 H(+) = 12,18-didecarboxysiroheme + 2 CO2 [RHEA:19093]
